Selenocompound metabolism in Muribaculaceae bacterium sp8 (metagenomic species pangenome msp_0680c)
Subsystem of Gut microbiome atlas model msp_0680c, a genome-scale metabolic model of Muribaculaceae bacterium sp8 (metagenomic species pangenome msp_0680c). It holds 5 reactions.
The model file names no subsystems; reactions are grouped by the subsystem or pathway that their identifiers have in BiGG, VMH, KEGG or MetaCyc, so a group may be only a fragment of its pathway.

1. Selenomethionine methanethiol-lyase (deaminating), EC 4.4.1.11
   H2O + Selenomethionine <-> NH3 + 2-Oxobutyrate + Methaneselenol  (cytosol)

2. O-Succinyl-L-homoserine succinate-lyase (adding cysteine), EC 2.5.1.48
   Selenocysteine + O-Succinylhomoserine <-> Succinate + H+ + Selenocystathionine  (cytosol)

3. Selenocystathionine L-homocysteine-lyase (deaminating), EC 4.4.1.8
   H2O + Selenocystathionine -> NH3 + Pyruvate + Selenohomocysteine  (cytosol)

4. O-Phosphorylhomoserine succinate-lyase (adding cysteine), EC 2.5.1.48
   Selenocysteine + O-Phosphorylhomoserine <-> Phosphate + H+ + Selenocystathionine  (cytosol)

5. Hydrogen selenide:NADP+ oxidoreductase, EC 1.8.1.-
   3 NADPH + 3 H+ + Selenite -> 3 H2O + 3 NADP + Selenide  (cytosol)